# Chromatin organisation > nucleosome remodeling > SWR1 chromatin remodeling complex

Organism: Punica granatum
Source: MapMan bin assignment (PLAZA 5.0)

Chromatin organisation > nucleosome remodeling > SWR1 chromatin remodeling complex > ATPase component PIE1 (1):
- PGR142G4395

Chromatin organisation > nucleosome remodeling > SWR1 chromatin remodeling complex > component SWC2 (1):
PGR142G0052

Chromatin organisation > nucleosome remodeling > SWR1 chromatin remodeling complex > component SWC6 (1):
- PGR102G0278

Chromatin organisation > nucleosome remodeling > SWR1 chromatin remodeling complex > component ARP6 (1):
- PGR102G1368

Chromatin organisation > nucleosome remodeling > SWR1 chromatin remodeling complex > helicase component RVB (3):
- PGR004G2469
- PGR102G0473
- PGR119G1888

Chromatin organisation > nucleosome remodeling > SWR1 chromatin remodeling complex > methylation reader component MBD9 (1):
PGR142G1415

Chromatin organisation > nucleosome remodeling > SWR1 chromatin remodeling complex > SWR1/NuA4-complexes shared module (4):
PGR083G0515, PGR083G2056, PGR119G1942, PGR042G0409

Identifier: 12.4.4
Parent bin: Chromatin organisation > nucleosome remodeling
Child terms with annotated genes: Chromatin organisation > nucleosome remodeling > SWR1 chromatin remodeling complex > ATPase component PIE1 (1); Chromatin organisation > nucleosome remodeling > SWR1 chromatin remodeling complex > component SWC2 (1); Chromatin organisation > nucleosome remodeling > SWR1 chromatin remodeling complex > component SWC6 (1); Chromatin organisation > nucleosome remodeling > SWR1 chromatin remodeling complex > component ARP6 (1); Chromatin organisation > nucleosome remodeling > SWR1 chromatin remodeling complex > helicase component RVB (3); Chromatin organisation > nucleosome remodeling > SWR1 chromatin remodeling complex > methylation reader component MBD9 (1); Chromatin organisation > nucleosome remodeling > SWR1 chromatin remodeling complex > SWR1/NuA4-complexes shared module (4)
